Organism: Aeromonas sobria. Proteins placed by automatic annotation (unreviewed entries).

Sub-pathway: L-tryptophan from chorismate
Step 1 of 5: anthranilate synthase (EC 4.1.3.27). Genes: CJP16_14865 (A0A2N3ITY4)
  chorismate + L-glutamine = anthranilate + pyruvate + L-glutamate + H(+) [RHEA:21732]
Step 2 of 5: anthranilate phosphoribosyltransferase (EC 2.4.2.18). Genes: trpD (CJP16_14875, A0A2N3ITY7)
  N-(5-phospho-beta-D-ribosyl)anthranilate + diphosphate = 5-phospho-alpha-D-ribose 1-diphosphate + anthranilate [RHEA:11768]
Step 4 of 5: indole-3-glycerol-phosphate synthase (EC 4.1.1.48); phosphoribosylanthranilate isomerase (EC 5.3.1.24). Genes: trpF (CJP16_14880, A0A2N3IU08)
  1-(2-carboxyphenylamino)-1-deoxy-D-ribulose 5-phosphate + H(+) = (1S,2R)-1-C-(indol-3-yl)glycerol 3-phosphate + CO2 + H2O [RHEA:23476]
  N-(5-phospho-beta-D-ribosyl)anthranilate = 1-(2-carboxyphenylamino)-1-deoxy-D-ribulose 5-phosphate [RHEA:21540]
Step 5 of 5: tryptophan synthase (EC 4.2.1.20). Genes: trpA (CJP16_14890, A0A2N3ITZ2), trpB (CJP16_14885, A0A2N3ITZ7)
  (1S,2R)-1-C-(indol-3-yl)glycerol 3-phosphate + L-serine = D-glyceraldehyde 3-phosphate + L-tryptophan + H2O [RHEA:10532]

Pathway: L-tryptophan biosynthesis (amino-acid biosynthesis) in Aeromonas sobria.
